# Protein homeostasis > proteolysis > metallopeptidase activities > FtsH endopeptidase activities > FtsH mitochondrial protease complexes > component FtsH4/11

Organism: Allium sativum
Source: MapMan bin assignment (PLAZA 5.0)

Genes assigned to this bin (3):
- Asa6G05146
- Asa4G05939
- Asa6G05137

Identifier: 19.4.5.8.1.1
Parent bin: Protein homeostasis > proteolysis > metallopeptidase activities > FtsH endopeptidase activities > FtsH mitochondrial protease complexes
